Monobactam biosynthesis - Acinetobacter lanii
KEGG pathway alj00261
Organism: Acinetobacter lanii (Prokaryotes > Bacteria > other Gammaproteobacteria > Acinetobacter)
Projected from a reference pathway through KEGG orthologs, so not all of it need apply to this organism.
Class: Metabolism > Biosynthesis of other secondary metabolites

Reactions
L-Aspartate => 4-Phospho-L-aspartate. ATP + L-Aspartate <=> ADP + 4-Phospho-L-aspartate (R00480, EC 2.7.2.4). Catalysed by aspartate kinase: G8D99_05200.
Sulfate => Adenylyl sulfate. ATP + Sulfate <=> Diphosphate + Adenylyl sulfate (R00529, EC 2.7.7.4). Catalysed by sulfate adenylyltransferase subunit 1: cysN (G8D99_11470); sulfate adenylyltransferase subunit 2: cysD (G8D99_11475).
Pyruvate + L-Aspartate 4-semialdehyde => (2S,4S)-4-Hydroxy-2,3,4,5-tetrahydrodipicolinate. L-Aspartate 4-semialdehyde + Pyruvate <=> (2S,4S)-4-Hydroxy-2,3,4,5-tetrahydrodipicolinate + H2O (R10147, EC 4.3.3.7). Catalysed by 4-hydroxy-tetrahydrodipicolinate synthase: G8D99_00390.
(2S,4S)-4-Hydroxy-2,3,4,5-tetrahydrodipicolinate => 2,3,4,5-Tetrahydrodipicolinate. 2,3,4,5-Tetrahydrodipicolinate + NAD+ + H2O <=> (2S,4S)-4-Hydroxy-2,3,4,5-tetrahydrodipicolinate + NADH + H+ (R04198, EC 1.17.1.8). Catalysed by 4-hydroxy-tetrahydrodipicolinate reductase: dapB (G8D99_00305).
(2S,4S)-4-Hydroxy-2,3,4,5-tetrahydrodipicolinate => 2,3,4,5-Tetrahydrodipicolinate. 2,3,4,5-Tetrahydrodipicolinate + NADP+ + H2O <=> (2S,4S)-4-Hydroxy-2,3,4,5-tetrahydrodipicolinate + NADPH + H+ (R04199, EC 1.17.1.8). Catalysed by 4-hydroxy-tetrahydrodipicolinate reductase: dapB.

Other genes on the map
asd (G8D99_13230): aspartate-semialdehyde dehydrogenase [K00133; EC 1.2.1.11]
